Purine catabolism in Lactobacillus versmoldensis DSM 14857 KCTC 3814
Subsystem of AGORA2 Lactobacillus versmoldensis DSM 14857 KCTC 3814, a genome-scale metabolic model of Lactobacillus versmoldensis DSM 14857 KCTC 3814, version 2.01. It holds 3 reactions and 6 genes.
Reactions are grouped by the subsystem they have in other AGORA2 strains.

reaction | equation | compartment | EC | gene rule | PMID
5AIZCDC: 5aizc decarboxylase | 5-amino-1-(5-phospho-D-ribosyl)imidazole-4-carboxylate + H+ => 5-amino-1-(5-phospho-D-ribosyl)imidazole + CO2 | cytoplasm | 4.1.1.21 | (FC27_RS00545 and FC27_RS00540) or FC27_RS00545 or FC27_RS00540 | -
ADNUC: adenosine hydrolase | Adenosine + H2O => Adenine + D-ribose | cytoplasm | 3.2.2.8 | FC27_RS04465 or FC27_RS02805 | -
XPPT: xanthine phosphoribosyltransferase | 5-Phospho-alpha-D-ribose 1-diphosphate + Xanthine => Diphosphate + Xanthosine 5-phosphate | cytoplasm | 2.4.2.22, 2.4.2.8 | FC27_RS08540 or FC27_RS09080 | -